Dkk2
Organism: Mus musculus (translated from human by orthology)
Evidence: text mining, prediction, high-throughput screens or automatic expansion of pathway diagrams; not curated as such by hand
Identifier: Q9QYZ8
Protein name: Dickkopf-related protein 2

Text-mined or predicted regulation:
Ewsr1 induces transcription of Dkk2 [ExTRI; PMID 19247449]
Transcription factors without a cited paper, each regulates transcription of Dkk2: Cebpa, Ctcf, Foxa1, Gata2, Gata3, Hnf4a, Prdm14, Sox2, Stat1, Tal1, Tfap2c [PAZAR, DoRothEA confidence D]; Otx2, Pcgf2, Sox11 [ReMap, DoRothEA confidence D]